# Cell cycle organisation > cell cycle control > cyclin-dependent regulation > cyclin-dependent protein kinase inhibitor activities

Organism: Hordeum vulgare
Source: MapMan bin assignment (PLAZA 5.0)

Cell cycle organisation > cell cycle control > cyclin-dependent regulation > cyclin-dependent protein kinase inhibitor activities > inhibitor (KRP/ICK) (5):
- Horvu_MOREX_6H01G492100
- Horvu_MOREX_4H01G472900
- Horvu_MOREX_1H01G253300
- Horvu_MOREX_7H01G197600
- Horvu_MOREX_5H01G396700

Cell cycle organisation > cell cycle control > cyclin-dependent regulation > cyclin-dependent protein kinase inhibitor activities > inhibitor (SIM) (8):
- Horvu_MOREX_6H01G109900
- Horvu_MOREX_5H01G252100
- Horvu_MOREX_7H01G659800
- Horvu_MOREX_5H01G677900
- Horvu_MOREX_7H01G660100
- Horvu_MOREX_3H01G530400
- Horvu_MOREX_6H01G203900
- Horvu_MOREX_7H01G659700

Identifier: 13.1.1.3
Parent bin: Cell cycle organisation > cell cycle control > cyclin-dependent regulation
Child terms with annotated genes: Cell cycle organisation > cell cycle control > cyclin-dependent regulation > cyclin-dependent protein kinase inhibitor activities > inhibitor (KRP/ICK) (5); Cell cycle organisation > cell cycle control > cyclin-dependent regulation > cyclin-dependent protein kinase inhibitor activities > inhibitor (SIM) (8)
